Organism: Solanum lycopersicum
Source: MapMan bin assignment (MapMan store resource 539)

Phase (10):
- LOC101246790 (uncharacterized LOC101246790)
- LOC101252070 (iron-sulfur cluster assembly protein 1)
- LOC101253174 (uncharacterized LOC101253174)
- LOC101265146 (frataxin, mitochondrial)
- LOC101265666 (uncharacterized LOC101265666)
- LOC101266646 (monothiol glutaredoxin-S15, mitochondrial)
- LOC101268264 (protein BOLA4, chloroplastic/mitochondrial)
- Solyc01g102490
- Solyc02g091900
- Solyc07g007450

Transfer phase (9):
- LOC101247165 (iron-sulfur assembly protein IscA-like 2, mitochondrial)
- LOC101267273 (heat shock 70 kDa protein, mitochondrial)
- LOC101261847 (iron-sulfur cluster co-chaperone protein HscB homolog)
- LOC101265463 (putative transferase At4g12130, mitochondrial)
- LOC101245903 (nifU-like protein 4, mitochondrial)
- LOC101258869 (iron-sulfur protein required for NADH dehydrogenase, mitochondrial)
- LOC101267077 (iron-sulfur assembly protein IscA-like 1, mitochondrial)
- LOC101244620 (heat shock 70 kDa protein, mitochondrial)
- Solyc09g009460

Export (2):
- ABCB25 (ABC transporter B family member 25)
- LOC101263280 (FAD-linked sulfhydryl oxidase ERV1)

MapMan bin: Coenzyme metabolism > iron-sulfur cluster assembly machinery > mitochondrial ISC system
Identifier: 7.11.2
Parent bin: Coenzyme metabolism > iron-sulfur cluster assembly machinery
Child terms with annotated genes: Coenzyme metabolism > iron-sulfur cluster assembly machinery > mitochondrial ISC system > assembly phase (10); Coenzyme metabolism > iron-sulfur cluster assembly machinery > mitochondrial ISC system > transfer phase (9); Coenzyme metabolism > iron-sulfur cluster assembly machinery > mitochondrial ISC system > export machinery (2)
